# Carbohydrate metabolism > nucleotide sugar biosynthesis > UDP-N-acetylglucosamine biosynthesis > de novo biosynthesis > glucosamine 6-phosphate N-acetyltransferase

Organism: Salvia bowleyana
Source: MapMan bin assignment (PLAZA 5.0)

Genes assigned to this bin (2):
- SalBow3G1016
- SalBow6G6426

Identifier: 3.13.9.1.2
Parent bin: Carbohydrate metabolism > nucleotide sugar biosynthesis > UDP-N-acetylglucosamine biosynthesis > de novo biosynthesis
